Pyrimidine metabolism - Paraperibacillus esterisolvens
KEGG pathway pest00240
Organism: Paraperibacillus esterisolvens (Prokaryotes > Bacteria > Bacilli > Paraperibacillus)
The steps and any description are KEGG's general ones. This genome's genes are matched to them by orthology.
Only part of this genome's gene assignments is listed here.
Class: Metabolism > Nucleotide metabolism

[Pyrimidine ribonucleotide biosynthesis, UMP => UDP/UTP,CDP/CTP (module M00052, complete in this genome)]
Step 1: UMP <=> UDP. ATP + UMP <=> ADP + UDP (R00158, EC 2.7.4.22). Catalysed by uridylate kinase: pyrH (V1501_07530).
Step 2: UDP <=> UTP. ATP + UDP <=> ADP + UTP (R00156, EC 2.7.4.6). Catalysed by nucleoside-diphosphate kinase: ndk (V1501_07845), ndk (V1501_13750).
Step 3: UTP => CTP. ATP + UTP + Ammonia <=> ADP + Orthophosphate + CTP (R00571, EC 6.3.4.2). Catalysed by CTP synthase: V1501_20510. Alternatively: ATP + UTP + L-Glutamine + H2O <=> ADP + Orthophosphate + CTP + L-Glutamate (R00573, EC 6.3.4.2). Catalysed by CTP synthase: V1501_20510.
Step 4: CTP <=> CDP. ATP + CDP <=> ADP + CTP (R00570, EC 2.7.4.6). Catalysed by nucleoside-diphosphate kinase: ndk.

[Pyrimidine deoxyribonucleotide biosynthesis, UDP => dTTP (module M00938, complete in this genome)]
Step 1: UDP => dUDP. Reaction R02018.
Step 2: dUDP <=> dUTP. ATP + dUDP <=> ADP + dUTP (R02331, EC 2.7.4.6). Catalysed by nucleoside-diphosphate kinase: ndk.
Step 3: dUTP => dUMP. dUTP + H2O <=> dUMP + Diphosphate (R02100, EC 3.6.1.23). Catalysed by dUTP diphosphatase: dut (V1501_16200).
Step 4: dUMP => dTMP. Reaction R02101 or R06613.
Step 5: dTMP => dTDP. ATP + dTMP <=> ADP + dTDP (R02094, EC 2.7.4.9). Catalysed by dTMP kinase: tmk (V1501_00175).
Step 6: dTDP <=> dTTP. ATP + dTDP <=> ADP + dTTP (R02093, EC 2.7.4.6). Catalysed by nucleoside-diphosphate kinase: ndk.

[De novo pyrimidine biosynthesis, glutamine (+ PRPP) => UMP (module M00051, partly present)]
Step 1: L-Glutamine => Carbamoyl phosphate. Reaction R00575.
Step 2: Carbamoyl phosphate => N-Carbamoyl-L-aspartate. Carbamoyl phosphate + L-Aspartate <=> Orthophosphate + N-Carbamoyl-L-aspartate (R01397, EC 2.1.3.2). Catalysed by aspartate carbamoyltransferase catalytic subunit: pyrB (V1501_11530).
Step 3: N-Carbamoyl-L-aspartate <=> (S)-Dihydroorotate. (S)-Dihydroorotate + H2O <=> N-Carbamoyl-L-aspartate (R01993, EC 3.5.2.3). Catalysed by dihydroorotase: V1501_07010.
Step 4: (S)-Dihydroorotate <=> Orotate. (S)-Dihydroorotate + NAD+ <=> Orotate + H+ + NADH (R01869, EC 1.3.1.14). Catalysed by dihydroorotate dehydrogenase (NAD+) catalytic subunit: V1501_07030.
Step 5: Orotate + 5-Phospho-alpha-D-ribose 1-diphosphate <=> Orotidine 5'-phosphate. Orotidine 5'-phosphate + Diphosphate <=> Orotate + 5-Phospho-alpha-D-ribose 1-diphosphate (R01870, EC 2.4.2.10). Catalysed by orotate phosphoribosyltransferase: pyrE (V1501_07040).
Step 6: Orotidine 5'-phosphate => UMP. Orotidine 5'-phosphate <=> UMP + CO2 (R00965, EC 4.1.1.23). Catalysed by orotidine-5'-phosphate decarboxylase: pyrF (V1501_07035).

[Further reactions]
Uracil => UMP. UMP + Diphosphate <=> Uracil + 5-Phospho-alpha-D-ribose 1-diphosphate (R00966, EC 2.4.2.9). Catalysed by uracil phosphoribosyltransferase: upp (V1501_20400); pyrimidine operon attenuation protein / uracil phosphoribosyltransferase: pyrR (V1501_07000).
Uridine => UMP. ATP + Uridine <=> ADP + UMP (R00964, EC 2.7.1.48). Catalysed by uridine kinase: udk (V1501_15275).
Uridine => UMP. UTP + Uridine <=> UDP + UMP (R00967). Catalysed by uridine kinase: udk.
Uridine => UMP. GTP + Uridine <=> GDP + UMP (R00968, EC 2.7.1.48). Catalysed by uridine kinase: udk.
Uridine => UMP. ITP + Uridine <=> IDP + UMP (R00970). Catalysed by uridine kinase: udk.
Uridine => UMP. dGTP + Uridine <=> dGDP + UMP (R01880). Catalysed by uridine kinase: udk.
Uridine => UMP. dTTP + Uridine <=> dTDP + UMP (R02097). Catalysed by uridine kinase: udk.
Uridine => UMP. dCTP + Uridine <=> dCDP + UMP (R02327). Catalysed by uridine kinase: udk.
Uridine => UMP. dUTP + Uridine <=> dUDP + UMP (R02332). Catalysed by uridine kinase: udk.
dUMP => dUDP. ATP + dUMP <=> ADP + dUDP (R02098, EC 2.7.4.9). Catalysed by dTMP kinase: tmk.
Cytidine => CMP. ATP + Cytidine <=> ADP + CMP (R00513, EC 2.7.1.48). Catalysed by uridine kinase: udk.
Cytidine => CMP. UTP + Cytidine <=> UDP + CMP (R00516). Catalysed by uridine kinase: udk.
CMP <=> CDP. ATP + CMP <=> ADP + CDP (R00512, EC 2.7.4.25). Catalysed by CMP/dCMP kinase: cmk (V1501_13835).
dCDP <=> dCTP. ATP + dCDP <=> ADP + dCTP (R02326, EC 2.7.4.6). Catalysed by nucleoside-diphosphate kinase: ndk.
Deoxycytidine => dCMP. ATP + Deoxycytidine <=> ADP + dCMP (R01666, EC 2.7.1.74). Catalysed by deoxyadenosine/deoxycytidine kinase: V1501_00095.
dCMP <=> dCDP. ATP + dCMP <=> ADP + dCDP (R01665, EC 2.7.4.25). Catalysed by CMP/dCMP kinase: cmk.
2'-Deoxy-5-hydroxymethylcytidine-5'-diphosphate => 2'-Deoxy-5-hydroxymethylcytidine-5'-triphosphate. 2'-Deoxy-5-hydroxymethylcytidine-5'-diphosphate + ATP <=> 2'-Deoxy-5-hydroxymethylcytidine-5'-triphosphate + ADP (R00139, EC 2.7.4.6). Catalysed by nucleoside-diphosphate kinase: ndk.
Cytidine => CMP. GTP + Cytidine <=> GDP + CMP (R00517, EC 2.7.1.48). Catalysed by uridine kinase: udk.
Cytidine => CMP. dATP + Cytidine <=> dADP + CMP (R01548). Catalysed by uridine kinase: udk.
Cytidine => CMP. dGTP + Cytidine <=> dGDP + CMP (R02091). Catalysed by uridine kinase: udk.
Cytidine => CMP. dCTP + Cytidine <=> dCDP + CMP (R02371). Catalysed by uridine kinase: udk.
Cytidine => CMP. dUTP + Cytidine <=> dUDP + CMP (R02372). Catalysed by uridine kinase: udk.

[Modules complete in this genome]
Pyrimidine ribonucleotide biosynthesis, UMP => UDP/UTP,CDP/CTP (M00052)
Pyrimidine deoxyribonucleotide biosynthesis, UDP => dTTP (M00938)
